A KEGG organism pathway
Organism: Nocardia sputorum (Prokaryotes > Bacteria > Actinomycetota > Nocardia)
The steps and any description are KEGG's general ones. This genome's genes are matched to them by orthology.

Reaction sequence 1:
(1) UDP-glucose <=> UDP-alpha-D-galactose (R00291, EC 5.1.3.2). Catalysed by UDP-glucose 4-epimerase: galE_1 (IFM12276_17790), galE_2 (IFM12276_34560), galE-2 (IFM12276_55700), IFM12276_57520.
(2) UDP-alpha-D-galactose <=> UDP-alpha-D-galactofuranose (R00505, EC 5.4.99.9). Catalysed by UDP-galactopyranose mutase: glf (IFM12276_65580).

Further reactions:
- alpha-D-Galactose => alpha-D-Galactose 1-phosphate. ATP + alpha-D-Galactose <=> ADP + alpha-D-Galactose 1-phosphate (R01092, EC 2.7.1.6). Catalysed by galactokinase: IFM12276_11300.
- D-Tagatose 6-phosphate <=> D-Tagatose 1,6-bisphosphate. D-Tagatose 6-phosphate + ATP <=> D-Tagatose 1,6-bisphosphate + ADP (R03236, EC 2.7.1.11). Catalysed by ATP-dependent phosphofructokinase / diphosphate-dependent phosphofructokinase: pfkA (IFM12276_13750).
- alpha-D-Glucose <=> alpha-D-Glucose 6-phosphate. ATP + alpha-D-Glucose <=> ADP + alpha-D-Glucose 6-phosphate (R01786, EC 2.7.1.2). Catalysed by glucokinase: glk_1 (IFM12276_44980), IFM12276_49460, IFM12276_57690, glk_2 (IFM12276_58480).
- Sucrose => D-Glucose + D-Fructose. Sucrose + H2O <=> D-Fructose + D-Glucose (R00801, EC 3.2.1.20). Catalysed by alpha-glucosidase: malZ (IFM12276_28950), aglA (IFM12276_49640).
- D-Glucose 1-phosphate <=> UDP-glucose. UTP + D-Glucose 1-phosphate <=> Diphosphate + UDP-glucose (R00289, EC 2.7.7.9). Catalysed by UTP--glucose-1-phosphate uridylyltransferase: IFM12276_05770, galU (IFM12276_44300).
- D-Glucose 1-phosphate <=> alpha-D-Glucose 6-phosphate (R00959, EC 5.4.2.2). Catalysed by phosphoglucomutase: pgm (IFM12276_11980).

This pathway is Galactose metabolism - Nocardia sputorum.
KEGG pathway nspu00052
Class: Metabolism > Carbohydrate metabolism

Modules complete in this genome:
- UDP-Galf biosynthesis, UDP-Glc => UDP-Galf (M01004)
